Isopentenyl diphosphate biosynthesis via DXP pathway in Propionibacterium acidifaciens F0233

Class: Isoprenoid biosynthesis. Proteins placed by automatic annotation (unreviewed entries).

Sub-pathway: isopentenyl diphosphate from 1-deoxy-D-xylulose 5-phosphate
Step 1 of 6: 1-deoxy-D-xylulose-5-phosphate reductoisomerase (EC 1.1.1.267). Genes: dxr (HMPREF0682_0740, U2SJH5)
  2-C-methyl-D-erythritol 4-phosphate + NADP(+) = 1-deoxy-D-xylulose 5-phosphate + NADPH + H(+) [RHEA:13717]
Step 4 of 6: 2-C-methyl-D-erythritol 2,4-cyclodiphosphate synthase (EC 4.6.1.12). Genes: ispF (HMPREF0682_1053, U2QRA3)
  4-CDP-2-C-methyl-D-erythritol 2-phosphate = 2-C-methyl-D-erythritol 2,4-cyclic diphosphate + CMP [RHEA:23864]
Step 5 of 6: (E)-4-hydroxy-3-methylbut-2-enyl-diphosphate synthase (flavodoxin) (EC 1.17.7.3). Genes: ispG (HMPREF0682_0741, U2R1N3)
  (2E)-4-hydroxy-3-methylbut-2-enyl diphosphate + oxidized [flavodoxin] + H2O + 2 H(+) = 2-C-methyl-D-erythritol 2,4-cyclic diphosphate + reduced [flavodoxin] [RHEA:43604]
